# Coenzyme metabolism > pyridoxalphosphate biosynthesis > salvage biosynthetic pathway

Organism: Cenchrus purpureus
Source: MapMan bin assignment (PLAZA 5.0)

Coenzyme metabolism > pyridoxalphosphate biosynthesis > salvage biosynthetic pathway > pyridoxal kinase (SNO1/SOS4) (2):
GWHGAORA014483 GWHGAORA034812

Identifier: 7.7.2
Parent bin: Coenzyme metabolism > pyridoxalphosphate biosynthesis
Child terms with annotated genes: Coenzyme metabolism > pyridoxalphosphate biosynthesis > salvage biosynthetic pathway > pyridoxal kinase (SNO1/SOS4) (2)
